FMN biosynthesis in Malikia granosa

Class: Cofactor biosynthesis. Proteins placed by automatic annotation (unreviewed entries).

Sub-pathway: FMN from riboflavin (ATP route)
Step 1 of 1: riboflavin kinase (EC 2.7.1.26); FAD synthase (EC 2.7.7.2). Genes: C6P64_00030 (A0A2S9K9R7)
  riboflavin + ATP = FMN + ADP + H(+) [RHEA:14357]
  FMN + ATP + H(+) = FAD + diphosphate [RHEA:17237]
